L-arginine biosynthesis in Actinobacillus succinogenes 130Z

Class: Amino-acid biosynthesis. Proteins placed by automatic annotation (unreviewed entries).

Sub-pathway: N(2)-acetyl-L-ornithine from L-glutamate
Step 3 of 4: N-acetyl-gamma-glutamyl-phosphate reductase (EC 1.2.1.38). Genes: argC (Asuc_0255, A6VKY7)
  N-acetyl-L-glutamate 5-semialdehyde + phosphate + NADP(+) = N-acetyl-L-glutamyl 5-phosphate + NADPH + H(+) [RHEA:21588]
Step 4 of 4: acetylornithine transaminase (EC 2.6.1.11). Genes: argD (Asuc_0913, A6VMT4)
  N(2)-acetyl-L-ornithine + 2-oxoglutarate = N-acetyl-L-glutamate 5-semialdehyde + L-glutamate [RHEA:18049]

Sub-pathway: carbamoyl phosphate from bicarbonate
Step 1 of 1: carbamoyl-phosphate synthase (glutamine-hydrolyzing) (EC 6.3.5.5). Genes: carA (Asuc_0545, A6VLS3)
  hydrogencarbonate + L-glutamine + 2 ATP + H2O = carbamoyl phosphate + L-glutamate + 2 ADP + phosphate + 2 H(+) [RHEA:18633]
  L-glutamine + H2O = L-glutamate + NH4(+) [RHEA:15889]
Step 1 of 1: carbamoyl-phosphate synthase (glutamine-hydrolyzing) (EC 6.3.5.5); carbamoyl-phosphate synthase (ammonia) (EC 6.3.4.16). Genes: carB (Asuc_0546, A6VLS4)
  hydrogencarbonate + L-glutamine + 2 ATP + H2O = carbamoyl phosphate + L-glutamate + 2 ADP + phosphate + 2 H(+) [RHEA:18633]
  hydrogencarbonate + NH4(+) + 2 ATP = carbamoyl phosphate + 2 ADP + phosphate + 2 H(+) [RHEA:18029]

Not placed at a step:
Other members. Genes: argR (Asuc_1613, A6VPS0)
